# Galt
Organism: Rattus norvegicus (translated from human by orthology)
Identifier: P43424
Protein name: Galactose-1-phosphate uridylyltransferase

Regulation collected from pathway and interaction resources:
- A0A8I5ZMQ8 induces transcription of Galt [DoRothEA-A, ORegAnno, PAZAR, DoRothEA confidence A; PMID 22951020]
- A6K6Z2 induces transcription of Galt [ExTRI, GEREDB, KEGG, SIGNOR, TRRUST, DoRothEA confidence A; PMID 17975019]
- Etv4 induces transcription of Galt [HTRI, HTRIdb, DoRothEA confidence D; PMID 15611127]
- Myc (Myc proto-oncogene protein) induces transcription of Galt [DoRothEA-A, HTRI, HTRIdb, RegNetwork, TRED, DoRothEA confidence A; PMID 12695333]
- Nr1i2 (Nuclear receptor subfamily 1 group I member 2) induces transcription of Galt [HTRI, HTRIdb, DoRothEA confidence D; PMID 19129222]
- Binding partners, no direction known: A0A8I5ZW20 [HINT, HuRI, IntAct; PMID 33961781, 32296183]; Trip13 [HINT, HPRD, IntAct, SPIKE; PMID 26871637, 16189514]